Clusters of the STRING functional association network
Organism: Serratia oryzae

Mixed, incl. OmpA-like transmembrane domain, and Cellular response to cell envelope stress: BMI79_04945 (Two-component sensor histidine kinase); BMI79_04950 (DNA-binding response regulator); BMI79_04955 (Porin); BMI79_11985 (Two-component system response regulator); BMI79_11990 (Sensor protein ZraS); BMI79_11995 (Zinc resistance-associated protein)
Mixed, incl. Oxidoreductase activity, acting on a sulfur group of donors, quinone or similar compound as acceptor, and Prokaryotic cytochrome b561: BMI79_05530 (Two-component sensor histidine kinase); BMI79_05535 (DNA-binding response regulator); BMI79_05540 (Cytochrome B); BMI79_05545 (Oxidoreductase); BMI79_05555 (DUF1471 domain-containing protein)
Antibiotic biosynthetic process, and Periplasmic sensor-like domain superfamily: BMI79_11800 (Cell envelope integrity protein CreD); BMI79_11805 (Two-component system sensor histidine kinase CreC); BMI79_11810 (Two-component system response regulator CreB); BMI79_11815 (Uncharacterized protein); BMI79_11820 (Uncharacterized protein)
Mixed, incl. Sigma-54 interaction domain, ATP-binding site 2, and Cellular response to virus: BMI79_01105 (Phage shock protein operon transcriptional activator); BMI79_01110 (Phage shock protein PspA); BMI79_01115 (Phage shock protein B); BMI79_01120 (DNA-binding transcriptional activator PspC); BMI79_01125 (Uncharacterized protein); BMI79_01130 (UPF0283 membrane protein BMI79_01130); BMI79_01135 (DNA-binding transcriptional regulator TyrR); BMI79_08775 (RNA polymerase sigma-54 factor); BMI79_13470 (Two-component sensor histidine kinase); BMI79_13480 (Two-component system response regulator GlrR)
Cellular response to virus, and Kinase activity: BMI79_01110 (Phage shock protein PspA); BMI79_01115 (Phage shock protein B); BMI79_01120 (DNA-binding transcriptional activator PspC); BMI79_01125 (Uncharacterized protein); BMI79_01130 (UPF0283 membrane protein BMI79_01130)
Sigma-54 interaction domain, ATP-binding site 2, and Sigma factor: BMI79_01105 (Phage shock protein operon transcriptional activator); BMI79_01135 (DNA-binding transcriptional regulator TyrR); BMI79_08775 (RNA polymerase sigma-54 factor); BMI79_13470 (Two-component sensor histidine kinase); BMI79_13480 (Two-component system response regulator GlrR)
Methionine transport, and NlpA lipoprotein: BMI79_04980 (Lipoprotein); BMI79_13260 (ATPase); BMI79_13265 (ATP-binding protein); BMI79_13270 (DEAD/DEAH box helicase); BMI79_18740 (Lipoprotein); BMI79_18745 (DL-methionine transporter permease subunit); metN (Methionine import ATP-binding protein MetN)
P-type potassium transmembrane transporter activity, and GAF domain: BMI79_04485 (Two-component system response regulator KdpE); BMI79_04490 (Two-component system sensor histidine kinase KdbD); kdpC (Potassium-transporting ATPase KdpC subunit); kdpB (Potassium-transporting ATPase ATP-binding subunit); kdpA (Potassium-transporting ATPase potassium-binding subunit)
Regulation of nitrogen utilization, and Ammonium/urea transporter: BMI79_03615 (Transcriptional regulator); BMI79_03620 (Ammonium transporter); BMI79_13490 (Transcriptional regulator); glnD (Bifunctional uridylyltransferase/uridylyl-removing enzyme); ntrC (DNA-binding transcriptional regulator NtrC); BMI79_19455 (Two-component system sensor histidine kinase NtrB)
Mixed, incl. Flavodoxin domain, and Ferric-uptake regulator: fur (Ferric uptake regulation protein); BMI79_04440 (Flavodoxin); BMI79_04445 (LexA regulated protein); BMI79_04450 (Alpha/beta hydrolase); BMI79_04455 (Hybrid sensor histidine kinase/response regulator); BMI79_04460 (DNA-binding response regulator)
Mixed, incl. Two-component sensor kinase N-terminal, and Transcriptional regulatory protein, C terminal: BMI79_08010 (Histidine kinase); BMI79_08015 (DNA-binding response regulator); BMI79_08020 (Tricarboxylic transporter); BMI79_08025 (Uncharacterized protein); BMI79_08030 (Tripartite tricarboxylate transporter TctA)
Mixed, incl. Cof family, and Dienelactone hydrolase family: BMI79_01250 (Serine protease); BMI79_01255 (Acid-shock protein); BMI79_01260 (Metal-dependent carboxypeptidase); BMI79_01270 (Two-component system sensor histidine kinase RstB); BMI79_01275 (Two-component system response regulator RstA); BMI79_01285 (Uncharacterized protein); BMI79_03575 (Thioesterase); cof (HMP-PP phosphatase); BMI79_04795 (Pyridoxal phosphatase); BMI79_14050 (Esterase); BMI79_17750 (Lysophospholipase); BMI79_17755 (Sugar/pyridoxal phosphate phosphatase YigL)
Mixed, incl. Dienelactone hydrolase family, and Peptidase M32, carboxypeptidase Taq: BMI79_01250 (Serine protease); BMI79_01255 (Acid-shock protein); BMI79_01260 (Metal-dependent carboxypeptidase); BMI79_01270 (Two-component system sensor histidine kinase RstB); BMI79_01275 (Two-component system response regulator RstA); BMI79_14050 (Esterase)
Cof family, and Acyl-CoA thioester hydrolase YbgC/YbaW family: BMI79_03575 (Thioesterase); cof (HMP-PP phosphatase); BMI79_04795 (Pyridoxal phosphatase); BMI79_17750 (Lysophospholipase); BMI79_17755 (Sugar/pyridoxal phosphate phosphatase YigL)
Heavy-metal-associated domain, and MerR-type HTH domain: BMI79_01900 (Superoxide dismutase [Cu-Zn]); BMI79_03790 (Heavy metal transport/detoxification protein); BMI79_03795 (Cu(I)-responsive transcriptional regulator); BMI79_04975 (MerR family transcriptional regulator); BMI79_06595 (HMA domain-containing protein); BMI79_06600 (Copper-translocating P-type ATPase); BMI79_06605 (Cu(I)-responsive transcriptional regulator); BMI79_06900 (MerR family transcriptional regulator); BMI79_06905 (MFS transporter); BMI79_13740 (Heavy metal transporter); BMI79_16505 (Zinc-responsive transcriptional regulator); zntA (Zinc/cadmium/mercury/lead-transporting ATPase)
Heavy-metal-associated domain, and Transcription regulator MerR, DNA binding: BMI79_01900 (Superoxide dismutase [Cu-Zn]); BMI79_03790 (Heavy metal transport/detoxification protein); BMI79_06595 (HMA domain-containing protein); BMI79_06600 (Copper-translocating P-type ATPase); BMI79_06605 (Cu(I)-responsive transcriptional regulator); BMI79_13740 (Heavy metal transporter); zntA (Zinc/cadmium/mercury/lead-transporting ATPase)
Mixed, incl. Citrate transporter, and Transcriptional regulator: BMI79_00970 (Uncharacterized protein); BMI79_00975 (Uncharacterized protein); BMI79_03735 (XRE family transcriptional regulator); BMI79_03740 (Gluconate:proton symporter); BMI79_03745 (Glycerate kinase); BMI79_06810 (Anion permease); citG (Probable 2-(5''-triphosphoribosyl)-3'-dephosphocoenzyme-A synthase); BMI79_06820 (Holo-ACP synthase CitX); BMI79_06825 (Citrate lyase alpha chain); BMI79_06830 (Citrate (Pro-3S)-lyase subunit beta); citD (Citrate lyase acyl carrier protein); BMI79_06840 ([Citrate [pro-3S]-lyase] ligase); dpiA (Transcriptional regulatory protein); BMI79_12540 (C4-dicarboxylate ABC transporter); BMI79_12545 (MFS transporter); BMI79_13135 (Alpha-mannosidase); dpiA-2 (Transcriptional regulatory protein); BMI79_20600 (Histidine kinase); BMI79_20605 (Malate permease); BMI79_20610 (Uncharacterized protein); BMI79_21770 (Sporadically distributed, TIGR04141 family protein)
Mixed, incl. Transcriptional regulator , and ATP-independent citrate lyase complex: BMI79_06810 (Anion permease); citG (Probable 2-(5''-triphosphoribosyl)-3'-dephosphocoenzyme-A synthase); BMI79_06820 (Holo-ACP synthase CitX); BMI79_06825 (Citrate lyase alpha chain); BMI79_06830 (Citrate (Pro-3S)-lyase subunit beta); citD (Citrate lyase acyl carrier protein); BMI79_06840 ([Citrate [pro-3S]-lyase] ligase); dpiA (Transcriptional regulatory protein); dpiA-2 (Transcriptional regulatory protein); BMI79_20600 (Histidine kinase); BMI79_20605 (Malate permease); BMI79_20610 (Uncharacterized protein)
Mixed, incl. ATP-independent citrate lyase complex, and Tricarboxylic acid metabolic process: citG (Probable 2-(5''-triphosphoribosyl)-3'-dephosphocoenzyme-A synthase); BMI79_06820 (Holo-ACP synthase CitX); BMI79_06825 (Citrate lyase alpha chain); BMI79_06830 (Citrate (Pro-3S)-lyase subunit beta); citD (Citrate lyase acyl carrier protein); BMI79_06840 ([Citrate [pro-3S]-lyase] ligase)
Amino acid salvage, and Spermidine metabolic process: BMI79_05735 (Amidinotransferase); BMI79_13965 (Spermidine acetyltransferase); speB (Agmatinase); speA (Biosynthetic arginine decarboxylase); speE (Polyamine aminopropyltransferase); speD (S-adenosylmethionine decarboxylase alpha chain); BMI79_17265 (Ornithine decarboxylase SpeF); BMI79_18675 (Lysine decarboxylase LdcC); BMI79_20720 (Amidohydrolase); BMI79_20725 (Methionine aminotransferase); mtnB (Methylthioribulose-1-phosphate dehydratase); mtnC (Enolase-phosphatase E1); mtnD (Acireductone dioxygenase); mtnA (Methylthioribose-1-phosphate isomerase); mtnK (Methylthioribose kinase)
Transcriptional regulator , and PAS fold: dpiA (Transcriptional regulatory protein); dpiA-2 (Transcriptional regulatory protein); BMI79_20600 (Histidine kinase); BMI79_20605 (Malate permease); BMI79_20610 (Uncharacterized protein)
Mixed, incl. PucR C-terminal helix-turn-helix domain, and Gluconate transporter: BMI79_00970 (Uncharacterized protein); BMI79_00975 (Uncharacterized protein); BMI79_03735 (XRE family transcriptional regulator); BMI79_03740 (Gluconate:proton symporter); BMI79_03745 (Glycerate kinase); BMI79_13135 (Alpha-mannosidase)
Mixed, incl. Type II protein secretion system complex, and Type IV pilus-dependent motility: BMI79_00205 (7-methyl-GTP pyrophosphatase); BMI79_03565 (Peptidylprolyl isomerase); BMI79_03570 (Competence protein ComEA); BMI79_10950 (ComEC family protein); BMI79_12350 (Prepilin peptidase-dependent pilin); BMI79_12355 (Type II secretion system protein GspE); BMI79_12360 (Type IV pilin biogenesis protein); BMI79_15510 (ATP-dependent protease); BMI79_16005 (DNA utilization protein GntX); BMI79_16095 (Pilus assembly protein HofM); BMI79_16100 (Fimbrial assembly protein); BMI79_16105 (Uncharacterized protein); BMI79_16110 (Uncharacterized protein); hofQ (DNA transporter HofQ); BMI79_16540 (DNA protecting protein DprA); BMI79_17185 (Type IV pili twitching motility protein PilT); BMI79_19595 (UPF0758 protein BMI79_19595); BMI79_20240 (Type II secretion system protein GspC); BMI79_20245 (Type II secretion system protein GspD); BMI79_20250 (Type II secretion system protein E); BMI79_20255 (Type II secretion system protein GspF); BMI79_20260 (Type II secretion system protein GspG); BMI79_20265 (Type II secretion system protein GspH); BMI79_20270 (Type II secretion system protein GspI); BMI79_20275 (Type II secretion system protein GspJ); BMI79_20280 (Type II secretion system protein K); BMI79_20285 (Type II secretion system protein L); BMI79_20290 (Type II secretion system protein M); BMI79_20295 (Uncharacterized protein); BMI79_20300 (Type 4 prepilin-like proteins leader peptide-processing enzyme); BMI79_20310 (Uncharacterized protein); BMI79_21805 (Uncharacterized protein); BMI79_21810 (MPN domain-containing protein)
Polyamine biosynthesis: speB (Agmatinase); speA (Biosynthetic arginine decarboxylase); speE (Polyamine aminopropyltransferase); speD (S-adenosylmethionine decarboxylase alpha chain); BMI79_18675 (Lysine decarboxylase LdcC)
Mixed, incl. Type II protein secretion system complex, and Type IV pilus-dependent motility: BMI79_03565 (Peptidylprolyl isomerase); BMI79_03570 (Competence protein ComEA); BMI79_10950 (ComEC family protein); BMI79_12350 (Prepilin peptidase-dependent pilin); BMI79_12355 (Type II secretion system protein GspE); BMI79_12360 (Type IV pilin biogenesis protein); BMI79_15510 (ATP-dependent protease); BMI79_16005 (DNA utilization protein GntX); BMI79_16095 (Pilus assembly protein HofM); BMI79_16100 (Fimbrial assembly protein); BMI79_16105 (Uncharacterized protein); BMI79_16110 (Uncharacterized protein); hofQ (DNA transporter HofQ); BMI79_16540 (DNA protecting protein DprA); BMI79_17185 (Type IV pili twitching motility protein PilT); BMI79_20240 (Type II secretion system protein GspC); BMI79_20245 (Type II secretion system protein GspD); BMI79_20250 (Type II secretion system protein E); BMI79_20255 (Type II secretion system protein GspF); BMI79_20260 (Type II secretion system protein GspG); BMI79_20265 (Type II secretion system protein GspH); BMI79_20270 (Type II secretion system protein GspI); BMI79_20275 (Type II secretion system protein GspJ); BMI79_20280 (Type II secretion system protein K); BMI79_20285 (Type II secretion system protein L); BMI79_20290 (Type II secretion system protein M); BMI79_20295 (Uncharacterized protein); BMI79_20300 (Type 4 prepilin-like proteins leader peptide-processing enzyme)
Type II protein secretion system complex, and Type IV pilus-dependent motility: BMI79_12350 (Prepilin peptidase-dependent pilin); BMI79_12355 (Type II secretion system protein GspE); BMI79_12360 (Type IV pilin biogenesis protein); BMI79_16095 (Pilus assembly protein HofM); BMI79_16100 (Fimbrial assembly protein); BMI79_16105 (Uncharacterized protein); BMI79_16110 (Uncharacterized protein); hofQ (DNA transporter HofQ); BMI79_17185 (Type IV pili twitching motility protein PilT); BMI79_20240 (Type II secretion system protein GspC); BMI79_20245 (Type II secretion system protein GspD); BMI79_20250 (Type II secretion system protein E); BMI79_20255 (Type II secretion system protein GspF); BMI79_20260 (Type II secretion system protein GspG); BMI79_20265 (Type II secretion system protein GspH); BMI79_20270 (Type II secretion system protein GspI); BMI79_20275 (Type II secretion system protein GspJ); BMI79_20280 (Type II secretion system protein K); BMI79_20285 (Type II secretion system protein L); BMI79_20290 (Type II secretion system protein M); BMI79_20295 (Uncharacterized protein); BMI79_20300 (Type 4 prepilin-like proteins leader peptide-processing enzyme)
Type II protein secretion system complex, and GspF/PilC family: BMI79_12350 (Prepilin peptidase-dependent pilin); BMI79_12355 (Type II secretion system protein GspE); BMI79_12360 (Type IV pilin biogenesis protein); BMI79_17185 (Type IV pili twitching motility protein PilT); BMI79_20240 (Type II secretion system protein GspC); BMI79_20245 (Type II secretion system protein GspD); BMI79_20250 (Type II secretion system protein E); BMI79_20255 (Type II secretion system protein GspF); BMI79_20260 (Type II secretion system protein GspG); BMI79_20265 (Type II secretion system protein GspH); BMI79_20270 (Type II secretion system protein GspI); BMI79_20275 (Type II secretion system protein GspJ); BMI79_20280 (Type II secretion system protein K); BMI79_20285 (Type II secretion system protein L); BMI79_20290 (Type II secretion system protein M); BMI79_20295 (Uncharacterized protein); BMI79_20300 (Type 4 prepilin-like proteins leader peptide-processing enzyme)
Type II protein secretion system complex: BMI79_20240 (Type II secretion system protein GspC); BMI79_20245 (Type II secretion system protein GspD); BMI79_20260 (Type II secretion system protein GspG); BMI79_20265 (Type II secretion system protein GspH); BMI79_20270 (Type II secretion system protein GspI); BMI79_20275 (Type II secretion system protein GspJ); BMI79_20280 (Type II secretion system protein K); BMI79_20285 (Type II secretion system protein L); BMI79_20290 (Type II secretion system protein M); BMI79_20295 (Uncharacterized protein)
Pilin-like: BMI79_20260 (Type II secretion system protein GspG); BMI79_20265 (Type II secretion system protein GspH); BMI79_20270 (Type II secretion system protein GspI); BMI79_20275 (Type II secretion system protein GspJ); BMI79_20280 (Type II secretion system protein K)
Mixed, incl. NolW-like, and Type IV pilus assembly: BMI79_16095 (Pilus assembly protein HofM); BMI79_16100 (Fimbrial assembly protein); BMI79_16105 (Uncharacterized protein); BMI79_16110 (Uncharacterized protein); hofQ (DNA transporter HofQ)
Mixed, incl. Horizontal gene transfer, and SurA N-terminal domain: BMI79_03565 (Peptidylprolyl isomerase); BMI79_03570 (Competence protein ComEA); BMI79_10950 (ComEC family protein); BMI79_15510 (ATP-dependent protease); BMI79_16005 (DNA utilization protein GntX); BMI79_16540 (DNA protecting protein DprA)
Mixed, incl. Efflux transmembrane transporter activity, and RND efflux pump, membrane fusion protein, barrel-sandwich domain: BMI79_00325 (Outer membrane-specific lipoprotein transporter subunit LolC); lolD (Lipoprotein-releasing system ATP-binding protein LolD); BMI79_00335 (Lipoprotein transporter subunit LolE); BMI79_03665 (Efflux pump membrane transporter); BMI79_03670 (Efflux transporter periplasmic adaptor subunit); BMI79_04890 (Transport permease protein); BMI79_04895 (Uncharacterized protein); BMI79_04900 (Multidrug ABC transporter ATP-binding protein); BMI79_04905 (Secretion protein HlyD); BMI79_04910 (Transcriptional regulator); BMI79_08095 (Cation transporter); BMI79_08100 (Efflux transporter periplasmic adaptor subunit); BMI79_08105 (Heavy metal RND transporter); BMI79_08110 (Copper-binding protein); BMI79_08115 (Uncharacterized protein); BMI79_09535 (Outer membrane channel protein TolC); macB (Macrolide export ATP-binding/permease protein MacB); BMI79_11190 (Macrolide transporter subunit MacA); mdtC (Multidrug resistance protein MdtC); mdtB (Multidrug resistance protein MdtB); mdtA (Multidrug resistance protein MdtA); BMI79_14090 (Efflux pump membrane transporter); BMI79_17020 (Transport permease protein); BMI79_17025 (ABC transporter); BMI79_18165 (MFS transporter); BMI79_18170 (Efflux transporter periplasmic adaptor subunit); BMI79_18190 (Efflux transporter periplasmic adaptor subunit); macB-2 (Lipoprotein-releasing system ATP-binding protein LolD); BMI79_18200 (RND transporter); BMI79_19250 (Uncharacterized protein); BMI79_19255 (Outer membrane lipoprotein-sorting protein); BMI79_19260 (Uncharacterized protein); BMI79_19265 (ABC transporter); emrB (MFS transporter); BMI79_20510 (Multidrug export protein EmrA); BMI79_20515 (Transporter); BMI79_20520 (Transcriptional repressor MprA); BMI79_21395 (RND transporter); BMI79_21400 (HlyD_D23 domain-containing protein)
Mixed, incl. Acriflavin resistance protein, and RND efflux pump, membrane fusion protein: BMI79_00325 (Outer membrane-specific lipoprotein transporter subunit LolC); lolD (Lipoprotein-releasing system ATP-binding protein LolD); BMI79_00335 (Lipoprotein transporter subunit LolE); BMI79_03665 (Efflux pump membrane transporter); BMI79_03670 (Efflux transporter periplasmic adaptor subunit); BMI79_08095 (Cation transporter); BMI79_08100 (Efflux transporter periplasmic adaptor subunit); BMI79_08105 (Heavy metal RND transporter); BMI79_08110 (Copper-binding protein); BMI79_08115 (Uncharacterized protein); BMI79_09535 (Outer membrane channel protein TolC); macB (Macrolide export ATP-binding/permease protein MacB); BMI79_11190 (Macrolide transporter subunit MacA); mdtC (Multidrug resistance protein MdtC); mdtB (Multidrug resistance protein MdtB); mdtA (Multidrug resistance protein MdtA); BMI79_14090 (Efflux pump membrane transporter); BMI79_18165 (MFS transporter); BMI79_18170 (Efflux transporter periplasmic adaptor subunit); BMI79_18190 (Efflux transporter periplasmic adaptor subunit); macB-2 (Lipoprotein-releasing system ATP-binding protein LolD); BMI79_18200 (RND transporter); BMI79_19250 (Uncharacterized protein); BMI79_19255 (Outer membrane lipoprotein-sorting protein); BMI79_19260 (Uncharacterized protein); BMI79_19265 (ABC transporter); emrB (MFS transporter); BMI79_20510 (Multidrug export protein EmrA); BMI79_20515 (Transporter); BMI79_20520 (Transcriptional repressor MprA); BMI79_21395 (RND transporter); BMI79_21400 (HlyD_D23 domain-containing protein)
Acriflavin resistance protein, and RND efflux pump, membrane fusion protein: BMI79_03665 (Efflux pump membrane transporter); BMI79_03670 (Efflux transporter periplasmic adaptor subunit); BMI79_08095 (Cation transporter); BMI79_08100 (Efflux transporter periplasmic adaptor subunit); BMI79_08105 (Heavy metal RND transporter); BMI79_08110 (Copper-binding protein); BMI79_08115 (Uncharacterized protein); BMI79_09535 (Outer membrane channel protein TolC); mdtC (Multidrug resistance protein MdtC); mdtB (Multidrug resistance protein MdtB); mdtA (Multidrug resistance protein MdtA); BMI79_14090 (Efflux pump membrane transporter); BMI79_18165 (MFS transporter); BMI79_18170 (Efflux transporter periplasmic adaptor subunit); BMI79_18190 (Efflux transporter periplasmic adaptor subunit); BMI79_18200 (RND transporter); BMI79_21395 (RND transporter); BMI79_21400 (HlyD_D23 domain-containing protein)
Acriflavin resistance protein, and Biotin-lipoyl like: BMI79_03665 (Efflux pump membrane transporter); BMI79_03670 (Efflux transporter periplasmic adaptor subunit); BMI79_09535 (Outer membrane channel protein TolC); mdtC (Multidrug resistance protein MdtC); mdtB (Multidrug resistance protein MdtB); mdtA (Multidrug resistance protein MdtA); BMI79_14090 (Efflux pump membrane transporter); BMI79_18165 (MFS transporter); BMI79_18170 (Efflux transporter periplasmic adaptor subunit); BMI79_18190 (Efflux transporter periplasmic adaptor subunit); BMI79_18200 (RND transporter); BMI79_21395 (RND transporter); BMI79_21400 (HlyD_D23 domain-containing protein)
Hydrophobe/amphiphile efflux-1 HAE1, and Outer membrane efflux protein: BMI79_03665 (Efflux pump membrane transporter); BMI79_03670 (Efflux transporter periplasmic adaptor subunit); BMI79_09535 (Outer membrane channel protein TolC); BMI79_14090 (Efflux pump membrane transporter); BMI79_18190 (Efflux transporter periplasmic adaptor subunit); BMI79_18200 (RND transporter)
Copper binding periplasmic protein CusF, and AcrB/AcrD/AcrF family: BMI79_08095 (Cation transporter); BMI79_08100 (Efflux transporter periplasmic adaptor subunit); BMI79_08105 (Heavy metal RND transporter); BMI79_08110 (Copper-binding protein); BMI79_08115 (Uncharacterized protein)
MacB-like periplasmic core domain, and Macrolide export protein MacA, alpha-hairpin domain superfamily: BMI79_00325 (Outer membrane-specific lipoprotein transporter subunit LolC); lolD (Lipoprotein-releasing system ATP-binding protein LolD); BMI79_00335 (Lipoprotein transporter subunit LolE); macB (Macrolide export ATP-binding/permease protein MacB); BMI79_11190 (Macrolide transporter subunit MacA); macB-2 (Lipoprotein-releasing system ATP-binding protein LolD)
ABC-2 family transporter protein, and Xenobiotic transmembrane transport: BMI79_04890 (Transport permease protein); BMI79_04895 (Uncharacterized protein); BMI79_04900 (Multidrug ABC transporter ATP-binding protein); BMI79_04905 (Secretion protein HlyD); BMI79_04910 (Transcriptional regulator)
Amino acid salvage: mtnB (Methylthioribulose-1-phosphate dehydratase); mtnC (Enolase-phosphatase E1); mtnD (Acireductone dioxygenase); mtnA (Methylthioribose-1-phosphate isomerase); mtnK (Methylthioribose kinase)
